Organism: Fragilariopsis cylindrus CCMP1102. Proteins placed by automatic annotation (unreviewed entries).

Sub-pathway: alpha-ribazole from 5,6-dimethylbenzimidazole
Step 1 of 2: nicotinate-nucleotide--dimethylbenzimidazole phosphoribosyltransferase (EC 2.4.2.21). Genes: FRACYDRAFT_180280 (A0A1E7FRP2)
  5,6-dimethylbenzimidazole + nicotinate beta-D-ribonucleotide = alpha-ribazole 5'-phosphate + nicotinate + H(+) [RHEA:11196]

Pathway: alpha-ribazole biosynthesis (nucleoside biosynthesis) in Fragilariopsis cylindrus CCMP1102.
